A KEGG organism pathway
Organism: Agrobacterium tumefaciens H13-3 (Prokaryotes > Bacteria > Alphaproteobacteria > Agrobacterium)
Projected from a reference pathway through KEGG orthologs, so not all of it need apply to this organism.

Reactions
- di-trans,poly-cis-Undecaprenyl diphosphate => di-trans,poly-cis-Undecaprenyl phosphate. di-trans,poly-cis-Undecaprenyl diphosphate + H2O <=> di-trans,poly-cis-Undecaprenyl phosphate + Orthophosphate (R05627, EC 3.6.1.27). Catalysed by undecaprenyl-diphosphatase: bacA (AGROH133_03421), bacA (AGROH133_04955).
- UDP-N-acetyl-D-glucosamine + di-trans,poly-cis-Undecaprenyl phosphate => N-Acetyl-alpha-D-glucosaminyl-diphospho-ditrans,octacis-undecaprenol. UDP-N-acetyl-D-glucosamine + di-trans,poly-cis-Undecaprenyl phosphate <=> N-Acetyl-alpha-D-glucosaminyl-diphospho-ditrans,octacis-undecaprenol + UMP (R12859, EC 2.7.8.33). Catalysed by UDP-GlcNAc:undecaprenyl-phosphate/decaprenyl-phosphate GlcNAc-1-phosphate transferase: AGROH133_10169.
- N-Acetyl-alpha-D-glucosaminyl-diphospho-ditrans,octacis-undecaprenol + UDP-N-acetyl-D-mannosamine => N-Acetyl-beta-D-mannosaminyl-(1->4)-N-acetyl-alpha-D-glucosaminyl-diphospho-ditrans,octacis-undecaprenol. UDP-N-acetyl-D-mannosamine + N-Acetyl-alpha-D-glucosaminyl-diphospho-ditrans,octacis-undecaprenol <=> N-Acetyl-beta-D-mannosaminyl-(1->4)-N-acetyl-alpha-D-glucosaminyl-diphospho-ditrans,octacis-undecaprenol + UDP (R06129, EC 2.4.1.187). Catalysed by N-acetylglucosaminyldiphosphoundecaprenol N-acetyl-beta-D-mannosaminyltransferase: exoT (AGROH133_08134).

Compounds on the reference map, across all species
UDP-N-acetyl-alpha-D-glucosamine; Choline; D-Alanine; CDP-choline; Phosphatidylglycerol; CDP-glycerol; Choline phosphate; 1,2-Diacyl-sn-glycerol; CDP-ribitol; di-trans,poly-cis-Undecaprenyl diphosphate; UDP-2-acetamido-4-dehydro-2,6-dideoxyglucose; di-trans,poly-cis-Undecaprenyl phosphate; N-Acetyl-beta-D-mannosaminyl-(1->4)-N-acetyl-alpha-D-glucosaminyl-diphospho-ditrans,octacis-undecaprenol; UDP-D-glucose; UDP-D-galactose; UDP-N-acetyl-D-glucosamine; UDP-N-acetyl-D-galactosamine; UDP-N-acetyl-D-mannosamine; beta-GlcNAc-P-undecaprenol; N-Acetyl-alpha-D-glucosaminyl-diphospho-ditrans,octacis-undecaprenol; 4-O-[(2R)-1-Glycerophospho]-N-acetyl-beta-D-mannosaminyl-(1->4)-N-acetyl-alpha-D-glucosaminyl-diphospho-ditrans,octacis-undecaprenol; PolyGroP-WTA; alpha-Glycosylated WTA; Und-PP-GlcNAc-ManNAc-GroP-RboP; PolyRboP-WTA; beta-Glycosylated WTA; (Ala)1 (Glc)1 (GlcNAc)1 (Gro)1 (ManNAc)1 (Rib-ol)2 (*)1 (P)3 (PP-Und)1; (GlcNAc)1 (Gro)2 (ManNAc)1 (P)2 (PP-Und)1; (GlcNAc)1 (Gro)2 (ManNAc)1 (Rib-ol)1 (*)1 (P)3 (PP-Und)1; alpha-O-GlcNAcylated WTA; (Ala)1 (GlcNAc)2 (Gro)2 (ManNAc)1 (Rib-ol)1 (*)1 (P)3 (PP-Und)1; beta-O-GlcNAcylated WTA; (Ala)1 (GlcNAc)2 (Gro)2 (ManNAc)1 (Rib-ol)1 (*)1 (P)3 (PP-Und)1; (GlcNAc)2 (Gro)2 (ManNAc)1 (Rib-ol)1 (*)1 (P)3 (PP-Und)1; (Ala)1 (GlcNAc)2 (Gro)2 (ManNAc)1 (Rib-ol)1 (*)1 (P)3 (PP-Und)1; (Ala)1 (Glc)1 (GlcNAc)1 (Gro)2 (ManNAc)1 (*)1 (P)2 (PP-Und)1; beta-Glc-DAG; Glc2-DAG; GroP-Glc2DAG; Polyglycerolphosphate lipoteichoic acid; (DAG)1 (Glc)2 (GlcNAc)1 (Gro)2 (*)1 (P)2; (Ala)1 (DAG)1 (Glc)2 (GlcNAc)1 (Gro)2 (*)1 (P)2; alpha-Glc-DAG; GalGlc-DAG; GroP-Gal-Glc-DAG; Polyglycerolphosphate lipoteichoic acid; Und-P-Gal; (DAG)1 (Gal)2 (Glc)1 (Gro)2 (*)1 (P)2; (Ala)1 (DAG)1 (Gal)2 (Glc)1 (Gro)2 (*)1 (P)2; UDP-AATGal; (FucNAc4N)1 (PP-Und)1; (FucNAc4N)1 (Glc)1 (PP-Und)1; (FucNAc4N)1 (Glc)1 (Rib-ol)1 (P)1 (PP-Und)1; (FucNAc4N)1 (GalNAc)1 (Glc)1 (Rib-ol)1 (P)1 (PP-Und)1; (FucNAc4N)1 (GalNAc)2 (Glc)1 (Rib-ol)1 (P)1 (PP-Und)1; (Cho)1 (FucNAc4N)1 (GalNAc)2 (Glc)1 (Rib-ol)1 (P)2 (PP-Und)1; (Cho)2 (FucNAc4N)1 (GalNAc)2 (Glc)1 (Rib-ol)1 (P)3 (PP-Und)1; (Cho)4 (FucNAc4N)2 (GalNAc)4 (Glc)2 (Rib-ol)2 (*)1 (P)6 (PP-Und)1; (Cho)4 (DAG)1 (FucNAc4N)2 (GalNAc)4 (Glc)3 (Rib-ol)2 (*)1 (P)6

The pathway described above: Teichoic acid biosynthesis - Agrobacterium tumefaciens H13-3
KEGG pathway agr00552
Class: Metabolism > Glycan biosynthesis and metabolism

Teichoic acids (TAs) are a class of cell surface glycopolymers found in the cell wall of Gram-positive bacteria. They are anionic polymers consisting of glycerol phosphate (GroP) or ribitol phosphate (RboP) repeat units linked by phosphodiester bonds. There are two types of teichoic acids: wall teichoic acid (WTA), which is attached to peptidoglycan by a disaccharide linkage unit, and lipoteichoic acid (LTA), which is attached to the plasma membrane by the Glc-DAG anchor. The repat units of both WTA and LTA may further be modified by glycosyl residues and/or D-alanine esters, generating structural variations.

Related pathways
- Glycerolipid metabolism; Terpenoid backbone biosynthesis
